Entner-Doudoroff pathway in Pirellula staleyi DSM 6068

Genome GCF_000025185.1 (Planctomycetota); 1 of 1 orthologous groups present.

- Eda, 2-keto-3-deoxy-6-phosphogluconate aldolase (COG0800; EC 4.1.2.14): PSTA_RS20520 (WP_012913076.1, 217 aa)
